Calvin cycle in Siculibacillus lacustris

Class: Carbohydrate biosynthesis. Proteins placed by automatic annotation (unreviewed entries).

Member: fructose-bisphosphate aldolase (EC 4.1.2.13). Genes: EYW49_17375 (A0A4Q9VID9), EYW49_01805 (A0A4Q9VZM1)
  beta-D-fructose 1,6-bisphosphate = D-glyceraldehyde 3-phosphate + dihydroxyacetone phosphate [RHEA:14729]
Other members. Genes: EYW49_05125 (A0A4Q9VW53)
